Organism: Kytococcus sedentarius DSM 20547. Proteins placed by automatic annotation (unreviewed entries).

Sub-pathway: L-valine from pyruvate
Step 1 of 4: acetolactate synthase (EC 2.2.1.6). Genes: Ksed_06130 (C7NLL3)
  2 pyruvate + H(+) = (2S)-2-acetolactate + CO2 [RHEA:25249]
Step 4 of 4: branched-chain-amino-acid transaminase (EC 2.6.1.42). Genes: Ksed_09890 (C7NG35)
  L-leucine + 2-oxoglutarate = 4-methyl-2-oxopentanoate + L-glutamate [RHEA:18321]
  L-valine + 2-oxoglutarate = 3-methyl-2-oxobutanoate + L-glutamate [RHEA:24813]
  L-isoleucine + 2-oxoglutarate = (S)-3-methyl-2-oxopentanoate + L-glutamate [RHEA:24801]

Pathway: L-valine biosynthesis (amino-acid biosynthesis) in Kytococcus sedentarius DSM 20547.
